Pyridoxine 5'-phosphate biosynthesis in Falsiroseomonas bella

Class: Cofactor biosynthesis. Proteins placed by automatic annotation (unreviewed entries).

Sub-pathway: pyridoxine 5'-phosphate from D-erythrose 4-phosphate
Step 4 of 5: 4-hydroxythreonine-4-phosphate dehydrogenase (EC 1.1.1.262). Genes: pdxA (DFH01_08620, A0A317FEG8)
  4-(phosphooxy)-L-threonine + NAD(+) = 3-amino-2-oxopropyl phosphate + CO2 + NADH [RHEA:32275]
Step 5 of 5: pyridoxine 5'-phosphate synthase (EC 2.6.99.2). Genes: pdxJ (DFH01_08615, A0A317FEZ3)
  3-amino-2-oxopropyl phosphate + 1-deoxy-D-xylulose 5-phosphate = pyridoxine 5'-phosphate + phosphate + 2 H2O + H(+) [RHEA:15265]
